# Solute transport > primary active transport > ABC superfamily > ABC1 family

Organism: Chara braunii
Source: MapMan bin assignment (PLAZA 5.0)

Solute transport > primary active transport > ABC superfamily > ABC1 family > subfamily ABCB transporter (10):
CBR_g17091, CBR_g17099, CBR_g19330, CBR_g23255, CBR_g31918, CBR_g39637, CBR_g40861, CBR_g49221, CBR_g55235, CBR_g866

Solute transport > primary active transport > ABC superfamily > ABC1 family > subfamily ABCC transporter (6):
CBR_g9052, CBR_g25873, CBR_g37475, CBR_g34650, CBR_g9051, CBR_g29334

Solute transport > primary active transport > ABC superfamily > ABC1 family > subfamily ABCD transporter (4):
CBR_g26492, CBR_g26493, CBR_g326, CBR_g35022

Identifier: 24.1.3.1
Parent bin: Solute transport > primary active transport > ABC superfamily
Child terms with annotated genes: Solute transport > primary active transport > ABC superfamily > ABC1 family > subfamily ABCB transporter (10); Solute transport > primary active transport > ABC superfamily > ABC1 family > subfamily ABCC transporter (6); Solute transport > primary active transport > ABC superfamily > ABC1 family > subfamily ABCD transporter (4)
